Organism: Perca fluviatilis. Proteins placed by automatic annotation (unreviewed entries).

Sub-pathway: protein N(6)-(lipoyl)lysine from octanoyl-[acyl-carrier-protein]
Step 1 of 2: lipoyl(octanoyl) transferase (EC 2.3.1.181). Genes: PFLUV_G00015640 (A0A6A5FR32)
  octanoyl-[ACP] + L-lysyl-[protein] = N(6)-octanoyl-L-lysyl-[protein] + holo-[ACP] + H(+) [RHEA:17665]
Step 2 of 2: lipoyl synthase (EC 2.8.1.8). Genes: LIAS (PFLUV_G00009100, A0A6A5FRK9)
  [[Fe-S] cluster scaffold protein carrying a second [4Fe-4S](2+) cluster] + N(6)-octanoyl-L-lysyl-[protein] + 2 oxidized [2Fe-2S]-[ferredoxin] + 2 S-adenosyl-L-methionine + 4 H(+) = [[Fe-S] cluster scaffold protein] + N(6)-[(R)-dihydrolipoyl]-L-lysyl-[protein] + 4 Fe(3+) + 2 hydrogen sulfide + 2 5'-deoxyadenosine + 2 L-methionine + 2 reduced [2Fe-2S]-[ferredoxin] [RHEA:16585]

Pathway: protein lipoylation via endogenous pathway (protein modification) in Perca fluviatilis.
